TCA cycle in Salaquimonas pukyongi RR3-28

Genome GCF_001953055.1 (Alphaproteobacteria); 13 of 16 orthologous groups present.

- GltA, Citrate synthase (COG0372; EC 2.3.3.16): BVL55_RS07685 (WP_075996389.1, 429 aa)
- AcnA, Aconitase A (COG1048; EC 4.2.1.3): BVL55_RS14490 (WP_075997496.1, 906 aa)
- Icd, Isocitrate dehydrogenase (COG0538; EC 1.1.1.42): BVL55_RS08900 (WP_075996589.1, 404 aa)
- LeuB, Isocitrate dehydrogenase (COG0473; EC 1.1.1.42): BVL55_RS14860 (WP_075998202.1, 369 aa)
- SucA, 2-oxoglutarate dehydrogenase complex, dehydrogenase (E1) component (COG0567; EC 1.2.4.2): BVL55_RS14760 (WP_075997541.1, 990 aa)
- SucD, Succinyl-CoA synthetase, alpha subunit (COG0074; EC 6.2.1.5): BVL55_RS03875 (WP_075995811.1, 309 aa)
- SucC, Succinyl-CoA synthetase, beta subunit (COG0045; EC 6.2.1.5): BVL55_RS03855 (WP_075997869.1, 397 aa)
- SdhB/FrdB, Succinate dehydrogenase, Fe-S protein subunit (COG0479; EC 1.3.5.1): BVL55_RS14795 (WP_075997546.1, 259 aa)
- TtdA, Fumarate hydratase class I, N-terminal domain (COG1951; EC 4.2.1.2): BVL55_RS09405 (WP_075996678.1, 551 aa)
- FumA, Fumarate hydratase class I, C-terminal domain (COG1838; EC 4.2.1.2): BVL55_RS09405 (WP_075996678.1, 551 aa)
- FumC, Fumarase hydratase, class II (COG0114; EC 4.2.1.2): BVL55_RS03075 (WP_075995680.1, 460 aa)
- Mdh, Malate dehydrogenase (COG0039; EC 1.1.1.37): BVL55_RS14765 (WP_075997542.1, 320 aa)
- AllD, Malate dehydrogenase (COG2055; EC 1.1.1.37): BVL55_RS09730 (WP_075996725.1, 334 aa)
Not found in this genome: AcnB (COG1049), IcdM (COG2838), SdhA (COG1053)
